One subsystem of EMBL GEMs Thermus brockianus GE 1, a genome-scale metabolic model of Thermus brockianus GE 1: 9 reactions and 15 genes.
The model file names no subsystems; reactions are grouped by the subsystem or pathway that their identifiers have in BiGG, VMH, KEGG or MetaCyc, so a group may be only a fragment of its pathway.

- ATP [cytosol] + H2O [cytosol] + Calcium [extracellular space] -> ADP [cytosol] + Calcium [cytosol] + H+ [cytosol] + Phosphate [cytosol]. Calcium transport via ABC system (EC 3.6.3.8), encoded by WP_071676301.1.
- 4 H+ [cytosol] + 0.5 O2 [cytosol] + Ubiquinol-8 [cytosol] -> H2O [cytosol] + Ubiquinone-8 [cytosol] + 4 H+ [periplasm]. Cytochrome oxidase bo3 (ubiquinol-8: 4 protons) (periplasm), no gene assigned.
- L-Lactate + Ubiquinone-8 -> Pyruvate + Ubiquinol-8 in the cytosol. L-Lactate dehydrogenase (ubiquinone) (EC 1.1.2.3), encoded by WP_071676855.1 or (WP_071677099.1 and WP_071677100.1 and WP_071677101.1).
- L-Lactate + Menaquinone 8 -> Menaquinol 8 + Pyruvate in the cytosol. L-Lactate dehydrogenase (menaquinone) (EC 1.1.2.3), encoded by WP_071676855.1 or (WP_071677099.1 and WP_071677100.1 and WP_071677101.1).
- H+ + NADH + Ubiquinone-8 -> NAD+ + Ubiquinol-8 in the cytosol. NADH dehydrogenase (ubiquinone-8 ), encoded by WP_071677366.1.
- H+ + NADPH + Ubiquinone-8 -> NADP+ + Ubiquinol-8 in the cytosol. NADPH Quinone Reductase (Ubiquinone-8), encoded by WP_071676891.1.
- NAD+ + NADPH -> NADH + NADP+ in the cytosol. NAD transhydrogenase (EC 1.6.1.3), encoded by WP_071676783.1 and WP_071676784.1 and WP_071676785.1.
- H+ + NADPH + Ubiquinone -> NADP+ + Ubiquinol in the cytosol. QRr, encoded by WP_071677585.1.
- H+ + NADPH + Oxidized thioredoxin -> NADP+ + Reduced thioredoxin in the cytosol. Thioredoxin reductase (NADPH) (EC 1.8.1.9), encoded by WP_071676565.1 or WP_071676865.1 or WP_071677673.1 or WP_071677961.1.

Subsystem: Oxidative Phosphorylation